AMP biosynthesis via de novo pathway in Photobacterium marinum

Class: Purine metabolism. Proteins placed by automatic annotation (unreviewed entries).

Sub-pathway: AMP from IMP
Step 1 of 2: adenylosuccinate synthase (EC 6.3.4.4). Genes: purA (C942_04869, L8J6G4), purA (C942_03841, L8J732)
  IMP + L-aspartate + GTP = N(6)-(1,2-dicarboxyethyl)-AMP + GDP + phosphate + 2 H(+) [RHEA:15753]
Step 2 of 2: adenylosuccinate lyase (EC 4.3.2.2). Genes: C942_02121 (L8JCA0)
  (2S)-2-[5-amino-1-(5-phospho-beta-D-ribosyl)imidazole-4-carboxamido]succinate = 5-amino-1-(5-phospho-beta-D-ribosyl)imidazole-4-carboxamide + fumarate [RHEA:23920]
  N(6)-(1,2-dicarboxyethyl)-AMP = fumarate + AMP [RHEA:16853]
